Organism: Pseudomonas corrugata. Proteins placed by automatic annotation (unreviewed entries).

Member: D-glycero-beta-D-manno-heptose 1-phosphate adenylyltransferase (EC 2.7.7.70); D-glycero-beta-D-manno-heptose-7-phosphate kinase (EC 2.7.1.167). Genes: hldE (ALQ77_03944, A0A3M3DZX4)
  D-glycero-beta-D-manno-heptose 1-phosphate + ATP + H(+) = ADP-D-glycero-beta-D-manno-heptose + diphosphate [RHEA:27465]
  D-glycero-beta-D-manno-heptose 7-phosphate + ATP = D-glycero-beta-D-manno-heptose 1,7-bisphosphate + ADP + H(+) [RHEA:27473]
Member: lipid IVA 3-deoxy-D-manno-octulosonic acid transferase (EC 2.4.99.12). Genes: ALQ77_05193 (A0A3M3DZB2)
  lipid IVA (E. coli) + CMP-3-deoxy-beta-D-manno-octulosonate = alpha-Kdo-(2->6)-lipid IVA (E. coli) + CMP + H(+) [RHEA:28066]
Other members. Genes: ALQ77_03959 (A0A3M3DZC1)

Pathway: LPS core biosynthesis (bacterial outer membrane biogenesis) in Pseudomonas corrugata.
